Organism: Microbispora catharanthi. Proteins placed by automatic annotation (unreviewed entries).

Sub-pathway: 4-amino-2-methyl-5-diphosphomethylpyrimidine from 5-amino-1-(5-phospho-D-ribosyl)imidazole
Step 2 of 3: hydroxymethylpyrimidine kinase (EC 2.7.1.49); phosphooxymethylpyrimidine kinase (EC 2.7.4.7). Genes: thiD (FH610_037940, A0A5N6BAC0)
  4-amino-5-hydroxymethyl-2-methylpyrimidine + ATP = 4-amino-2-methyl-5-(phosphooxymethyl)pyrimidine + ADP + H(+) [RHEA:23096]
  4-amino-2-methyl-5-(phosphooxymethyl)pyrimidine + ATP = 4-amino-2-methyl-5-(diphosphooxymethyl)pyrimidine + ADP [RHEA:19893]

Sub-pathway: thiamine phosphate from 4-amino-2-methyl-5-diphosphomethylpyrimidine and 4-methyl-5-(2-phosphoethyl)-thiazole
Step 1 of 1: thiamine phosphate synthase (EC 2.5.1.3). Genes: thiE (FH610_012565, A0A5N6BYS9)
  2-[(2R,5Z)-2-carboxy-4-methylthiazol-5(2H)-ylidene]ethyl phosphate + 4-amino-2-methyl-5-(diphosphooxymethyl)pyrimidine + 2 H(+) = thiamine phosphate + CO2 + diphosphate [RHEA:47844]
  4-methyl-5-(2-phosphooxyethyl)-thiazole + 4-amino-2-methyl-5-(diphosphooxymethyl)pyrimidine + H(+) = thiamine phosphate + diphosphate [RHEA:22328]
  2-(2-carboxy-4-methylthiazol-5-yl)ethyl phosphate + 4-amino-2-methyl-5-(diphosphooxymethyl)pyrimidine + 2 H(+) = thiamine phosphate + CO2 + diphosphate [RHEA:47848]

Sub-pathway: thiamine diphosphate from thiamine phosphate
Step 1 of 1: thiamine-phosphate kinase (EC 2.7.4.16). Genes: thiL (FH610_037950, A0A5N6B9J8)
  thiamine phosphate + ATP = thiamine diphosphate + ADP [RHEA:15913]

Not placed at a step:
Member: glycine oxidase (EC 1.4.3.19). Genes: thiO (FH610_012585, A0A5N6BYQ9)
  glycine + O2 + H2O = glyoxylate + H2O2 + NH4(+) [RHEA:11532]
Member: tRNA uracil 4-sulfurtransferase (EC 2.8.1.4). Genes: thiI (FH610_012700, A0A5N6BYR7)
  [ThiI sulfur-carrier protein]-S-sulfanyl-L-cysteine + a uridine in tRNA + 2 reduced [2Fe-2S]-[ferredoxin] + ATP + H(+) = [ThiI sulfur-carrier protein]-L-cysteine + a 4-thiouridine in tRNA + 2 oxidized [2Fe-2S]-[ferredoxin] + AMP + diphosphate [RHEA:24176]
  [ThiS sulfur-carrier protein]-C-terminal Gly-Gly-AMP + S-sulfanyl-L-cysteinyl-[cysteine desulfurase] + AH2 = [ThiS sulfur-carrier protein]-C-terminal-Gly-aminoethanethioate + L-cysteinyl-[cysteine desulfurase] + A + AMP + 2 H(+) [RHEA:43340]
Member: thiazole synthase (EC 2.8.1.10). Genes: thiG (FH610_012595, A0A5N6BYU3)
  [ThiS sulfur-carrier protein]-C-terminal-Gly-aminoethanethioate + 2-iminoacetate + 1-deoxy-D-xylulose 5-phosphate = [ThiS sulfur-carrier protein]-C-terminal Gly-Gly + 2-[(2R,5Z)-2-carboxy-4-methylthiazol-5(2H)-ylidene]ethyl phosphate + 2 H2O + H(+) [RHEA:26297]
Member: aminopyrimidine aminohydrolase (EC 3.5.99.2). Genes: FH610_024005 (A0A5N6BQ80)
  4-amino-5-aminomethyl-2-methylpyrimidine + H2O = 4-amino-5-hydroxymethyl-2-methylpyrimidine + NH4(+) [RHEA:31799]
  thiamine + H2O = 5-(2-hydroxyethyl)-4-methylthiazole + 4-amino-5-hydroxymethyl-2-methylpyrimidine + H(+) [RHEA:17509]

Pathway: thiamine diphosphate biosynthesis (cofactor biosynthesis) in Microbispora catharanthi.
